Pathway: DNA replication - Mycobacterium senriense
KEGG pathway mser03030
Organism: Mycobacterium senriense (Prokaryotes > Bacteria > Actinomycetota > Mycobacterium)
The steps and any description are KEGG's general ones. This genome's genes are matched to them by orthology.
Only part of this genome's gene assignments is listed here.
Class: Genetic Information Processing > Replication and repair

A complex network of interacting proteins and enzymes is required for DNA replication. Generally, DNA replication follows a multistep enzymatic pathway. At the DNA replication fork, a DNA helicase (DnaB or MCM complex) precedes the DNA synthetic machinery and unwinds the duplex parental DNA in cooperation with the SSB or RPA. On the leading strand, replication occurs continuously in a 5 to 3 direction, whereas on the lagging strand, DNA replication occurs discontinuously by synthesis and joining of short Okazaki fragments. In prokaryotes, the leading strand replication apparatus consists of a DNA polymerase (pol III core), a sliding clamp (beta), and a clamp loader (gamma delta complex). The DNA primase (DnaG) is needed to form RNA primers. Normally, during replication of the lagging-strand DNA template, an RNA primer is removed either by an RNase H or by the 5 to 3 exonuclease activity of DNA pol I, and the DNA ligase joins the Okazaki fragments. In eukaryotes, three DNA polymerases (alpha, delta, and epsilon) have been identified. DNA primase forms a permanent complex with DNA polymerase alpha. PCNA and RFC function as a clamp and a clamp loader. FEN 1 and RNase H1 remove the RNA from the Okazaki fragments and DNA ligase I joins the DNA.

Genes:
  ligA (MTY59_00060): DNA ligase (NAD+) [K01972; EC 6.5.1.2]
  dnaG (MTY59_36140): DNA primase [K02316; EC 2.7.7.101]
  MTY59_46950: DNA polymerase I [K02335; EC 2.7.7.7]
  dnaE1 (MTY59_47860): DNA polymerase III subunit alpha [K02337; EC 2.7.7.7]
  dnaN (MTY59_15080): DNA polymerase III subunit beta [K02338; EC 2.7.7.7]
  MTY59_23390: DNA polymerase [K02341; EC 2.7.7.7]
  dnaQ (MTY59_22410): DNA polymerase III subunit epsilon [K02342; EC 2.7.7.7]
  dnaX (MTY59_22210): DNA polymerase III subunit gamma/tau [K02343; EC 2.7.7.7]
  rnhB (MTY59_53720): ribonuclease HII [K03470; EC 3.1.26.4]
